AGORA2 Eubacterium plexicaudatum ASF492: Pentose and glucuronate interconversions
Organism: Eubacterium plexicaudatum ASF492
10 reactions and 9 genes.

1. L-arabinose isomerase (ARAI), EC 5.3.1.4
   L-arabinose ⇌ L-Ribulose  (cytosol)
   Genes: C823_RS22630
   MetaNetX MNXR5440

2. glucuronate isomerase (D-glucuronate) (GUI1), EC 5.3.1.12
   D-glucuronate ⇌ D-Fructuronate  (cytosol)
   Genes: C823_RS28140 or C823_RS23090
   MetaNetX MNXR2849

3. Mannonate oxidoreductase (MANAO), EC 1.1.1.57
   D-Mannonate + NAD+ ⇌ D-Fructuronate + H+ + NADH  (cytosol)
   Genes: C823_RS23085
   MetaNetX MNXR3421

4. glucuronate isomerase (D-galacturonate) (GUI2), EC 5.3.1.12
   D-Galacturonate ⇌ D-Tagaturonate  (cytosol)
   Genes: C823_RS23090 or C823_RS28140
   MetaNetX MNXR84894

5. D-mannonate hydrolyase (MNNH), EC 4.2.1.8
   D-Mannonate → 2-Dehydro-3-deoxy-D-gluconate + H2O  (cytosol)
   Genes: C823_RS23095
   MetaNetX MNXR3617

6. 2-dehydro-3-deoxygluconokinase (DDGLK), EC 2.7.1.178, 2.7.1.45
   2-Dehydro-3-deoxy-D-gluconate + ATP → 2-Dehydro-3-deoxy-D-gluconate 6-phosphate + ADP + H+  (cytosol)
   Genes: C823_RS23070 or C823_RS23075

7. L-ribulose-phosphate 4-epimerase (RBP4E), EC 5.1.3.4
   L-Ribulose 5-phosphate ⇌ D-xylulose 5-phosphate(2-)  (cytosol)
   Genes: C823_RS22650
   MetaNetX MNXR4588

8. Rhamnulokinase (RMK2), EC 2.7.1.5
   ATP + L-xylulose ⇌ ADP + H+ + L-Xylulose 1-phosphate  (cytosol)
   Genes: C823_RS21145
   MetaNetX MNXR73818

9. UDPglucoseNAD+ oxidoreductase (UDPGDr), EC 1.1.1.22
   H2O + 2 NAD+ + UDPglucose ⇌ 3 H+ + 2 NADH + UDP-D-glucuronate  (cytosol)
   MetaNetX MNXR70030

10. xylose isomerase (XYLI1), EC 5.3.1.5
   aldehydo-D-xylose ⇌ D-xylulose  (cytosol)
   MetaNetX MNXR93714